Organism: Morganella psychrotolerans. Proteins placed by automatic annotation (unreviewed entries).

Member: 2-dehydro-3-deoxy-phosphogluconate aldolase (EC 4.1.2.14). Genes: AYY18_10925 (A0A1B8H262), AYY18_17130 (A0A1B8HRN0)
  2-dehydro-3-deoxy-6-phospho-D-gluconate = D-glyceraldehyde 3-phosphate + pyruvate [RHEA:17089]

Pathway: glyoxylate and dicarboxylate metabolism (carbohydrate metabolism) in Morganella psychrotolerans.
